A KEGG organism pathway
Organism: Stutzerimonas stutzeri CCUG 29243 (Prokaryotes > Bacteria > other Gammaproteobacteria > Stutzerimonas)
Derived from the reference map by orthology, which does not show that the pathway is active here.

Genes:
* ddl (A458_16320): D-alanine--D-alanine ligase [K01921; EC 6.3.2.4]
* A458_03180: biosynthetic alanine racemase [K01775; EC 5.1.1.1]
* A458_16350: UDP-N-acetylmuramoyl-tripeptide--D-alanyl-D-alanine ligase [K01929; EC 6.3.2.10]
* mraY (A458_16345): phospho-N-acetylmuramoyl-pentapeptide-transferase [K01000; EC 2.7.8.13]
* murG (A458_16330): undecaprenyldiphospho-muramoylpentapeptide beta-N-acetylglucosaminyltransferase [K02563; EC 2.4.1.227]

Name of this pathway: Vancomycin resistance - Stutzerimonas stutzeri CCUG 29243
KEGG pathway psc01502
Class: Human Diseases > Drug resistance: antimicrobial
